UDP-alpha-D-xylose biosynthesis in Indicator maculatus

Class: Nucleotide-sugar biosynthesis. Proteins placed by automatic annotation (unreviewed entries).

Sub-pathway: UDP-alpha-D-xylose from UDP-alpha-D-glucuronate
Step 1 of 1: UDP-glucuronate decarboxylase (EC 4.1.1.35). Genes: Uxs1 (INDMAC_R00789, A0A7L1GU96)
  UDP-alpha-D-glucuronate + H(+) = UDP-alpha-D-xylose + CO2 [RHEA:23916]
